Lipoprotein biosynthesis (signal peptide cleavage) in Rohdeia mirabilis

Class: Protein modification. Proteins placed by automatic annotation (unreviewed entries).

Other members. Genes: lspA (Pla163_22840, A0A518D0Y3)
